Cofactor biosyntheses

Organism: Solanum tuberosum
Source: Plant Reactome R-STU-2867929

Inferred computationally, by protein orthology, from the curated rice pathway; names of forms and residue numbers follow that pathway's proteins.

Part of: Metabolism and regulation
Child pathways:
- Ascorbate biosynthesis
- Biotin biosynthesis II
- Chlorophyll a biosynthesis I
- Chlorophyll a biosynthesis II
- Chlorophyll cycle
- Flavin biosynthesis
- Folate polyglutamylation I
- Folate polyglutamylation II
- Gamma-glutamyl cycle
- Glutathione biosynthesis
- Glutathione redox reactions I
- Glutathione redox reactions II
- Methylerythritol phosphate pathway
- NAD biosynthesis I (from aspartate)
- Pantothenate and coenzyme A biosynthesis III
- Pantothenate biosynthesis I
- Pantothenate biosynthesis II
- Pantothenate biosynthesis III
- Phylloquinone biosynthesis
- Pyridoxal 5'-phosphate biosynthesis
- Pyridoxal 5'-phosphate salvage pathway
- Tetrahydrofolate biosynthesis I
- Tetrahydrofolate biosynthesis II
- Tetrapyrrole biosynthesis I
- Thiamine biosynthesis
- Vitamin E biosynthesis

Participating genes (sub-pathways included) (95): BCAT1, DXS1, GAMMA-TMT, GLDH, GMP, LOC102577832, LOC102577840, LOC102577923, LOC102580157, LOC102580489, LOC102580598, LOC102580720, LOC102580726, LOC102581092, LOC102581125, LOC102581354, LOC102582244, LOC102582256, LOC102582363, LOC102583846, LOC102584109, LOC102584938, LOC102585096, LOC102585261, LOC102586351, LOC102586636, LOC102586687, LOC102587678, LOC102587729, LOC102588039, LOC102588399, LOC102588438, LOC102588548, LOC102589300, LOC102589310, LOC102589405, LOC102589661, LOC102589820, LOC102591042, LOC102591285, LOC102591782, LOC102591843, LOC102592709, LOC102592767, LOC102593228, LOC102593444, LOC102593524, LOC102593613, LOC102594242, LOC102594281, LOC102594988, LOC102594989, LOC102595018, LOC102595382, LOC102596238, LOC102596510, LOC102596520, LOC102597871, LOC102598127, LOC102598572, LOC102598599, LOC102599558, LOC102599962, LOC102600306, LOC102600595, LOC102601018, LOC102601050, LOC102601117, LOC102601451, LOC102601516, LOC102601710, LOC102602821, LOC102602954, LOC102603485, LOC102603912, LOC102604412, LOC102604418, LOC102604643, LOC102604710, PGSC0003DMG400000864, PGSC0003DMG400006896, PGSC0003DMG400007008, PGSC0003DMG400010857, PGSC0003DMG400013269, PGSC0003DMG400016219, PGSC0003DMG400017785, PGSC0003DMG400021425, PGSC0003DMG400022409, PGSC0003DMG400024281, PGSC0003DMG400025165, PGSC0003DMG400026392, PGSC0003DMG400027193, PGSC0003DMG400029663, PGSC0003DMG400029872, PGSC0003DMG400030501